L-homocysteine biosynthesis in Mesorhizobium amorphae CCNWGS0123

Class: Amino-acid biosynthesis. Proteins placed by automatic annotation (unreviewed entries).

Sub-pathway: L-homocysteine from S-adenosyl-L-homocysteine
Step 1 of 1: adenosylhomocysteinase (EC 3.13.2.1). Genes: ahcY (MEA186_08960, G6Y776)
  S-adenosyl-L-homocysteine + H2O = L-homocysteine + adenosine [RHEA:21708]
